# Fructose and mannose metabolism - Nostoc flagelliforme
KEGG pathway nfl00051
Organism: Nostoc flagelliforme (Prokaryotes > Bacteria > Cyanobacteriota > Nostoc)
Derived from the reference map by orthology, which does not show that the pathway is active here.
Class: Metabolism > Carbohydrate metabolism

GDP-Man biosynthesis, Fru-6P => GDP-Man (module M01000, complete in this genome):
Step 1: D-Fructose 6-phosphate <=> D-Mannose 6-phosphate. D-Mannose 6-phosphate <=> D-Fructose 6-phosphate (R00772, EC 5.3.1.8). Catalysed by mannose-6-phosphate isomerase: COO91_04530, COO91_06450.
Step 2: D-Mannose 6-phosphate <=> D-Mannose 1-phosphate (R01818, EC 5.4.2.8). Catalysed by mannose-1-phosphate guanylyltransferase / phosphomannomutase: COO91_06760.
Step 3: D-Mannose 1-phosphate => GDP-mannose. GTP + D-Mannose 1-phosphate <=> Diphosphate + GDP-mannose (R00885, EC 2.7.7.13). Catalysed by mannose-1-phosphate guanylyltransferase: COO91_07228; mannose-1-phosphate guanylyltransferase: COO91_01564; mannose-1-phosphate guanylyltransferase / phosphomannomutase: COO91_06760.

GDP-L-Fuc biosynthesis, GDP-Man => GDP-L-Fuc (module M01016, complete in this genome):
Step 1: GDP-mannose => GDP-4-dehydro-6-deoxy-D-mannose. GDP-mannose <=> GDP-4-dehydro-6-deoxy-D-mannose + H2O (R00888, EC 4.2.1.47). Catalysed by GDPmannose 4,6-dehydratase: COO91_05644, COO91_06406, COO91_06735.
Step 2: GDP-4-dehydro-6-deoxy-D-mannose => GDP-L-fucose. GDP-L-fucose + NADP+ <=> GDP-4-dehydro-6-deoxy-D-mannose + NADPH + H+ (R05692, EC 1.1.1.271). Catalysed by GDP-L-fucose synthase: COO91_06734.

Further reactions:
* D-Fructose => D-Fructose 6-phosphate. ATP + D-Fructose <=> ADP + D-Fructose 6-phosphate (R00760, EC 2.7.1.4). Catalysed by fructokinase: COO91_04807.
* D-Fructose 6-phosphate => D-Fructose 1,6-bisphosphate. ATP + D-Fructose 6-phosphate <=> ADP + D-Fructose 1,6-bisphosphate (R00756, EC 2.7.1.11). Catalysed by ATP-dependent phosphofructokinase / diphosphate-dependent phosphofructokinase: COO91_05693.
* D-Fructose 1,6-bisphosphate => D-Fructose 6-phosphate. D-Fructose 1,6-bisphosphate + H2O <=> D-Fructose 6-phosphate + Orthophosphate (R00762, EC 3.1.3.11). Catalysed by fructose-1,6-bisphosphatase I: COO91_04287; fructose-1,6-bisphosphatase II / sedoheptulose-1,7-bisphosphatase: COO91_04476.
* D-Fructose 6-phosphate <=> D-Fructose 1,6-bisphosphate. Diphosphate + D-Fructose 6-phosphate <=> Orthophosphate + D-Fructose 1,6-bisphosphate (R00764, EC 2.7.1.90). Catalysed by ATP-dependent phosphofructokinase / diphosphate-dependent phosphofructokinase: COO91_05693.
* D-Fructose 1,6-bisphosphate <=> D-Glyceraldehyde 3-phosphate. D-Fructose 1,6-bisphosphate <=> Glycerone phosphate + D-Glyceraldehyde 3-phosphate (R01068, EC 4.1.2.13). Catalysed by fructose-bisphosphate aldolase, class II: COO91_03022; fructose-bisphosphate aldolase, class I: COO91_07008.
* D-Glyceraldehyde 3-phosphate <=> Glycerone phosphate (R01015, EC 5.3.1.1). Catalysed by triosephosphate isomerase (TIM): COO91_06512.
* D-Fructose 1-phosphate <=> Glycerone phosphate + D-Glyceraldehyde (R02568, EC 4.1.2.13). Catalysed by fructose-bisphosphate aldolase, class II: COO91_03022; fructose-bisphosphate aldolase, class I: COO91_07008.
* D-Sorbitol <=> D-Fructose. D-Sorbitol + NAD+ <=> D-Fructose + NADH + H+ (R00875, EC 1.1.1.14). Catalysed by L-iditol 2-dehydrogenase: COO91_00408, COO91_03185.

Compounds on the reference map, across all species:
D-Fructose 6-phosphate; D-Fructose; GDP-mannose; Glycerone phosphate; D-Glyceraldehyde 3-phosphate; D-Mannose; (S)-Lactate; L-Sorbose; alpha-D-Glucose; D-Mannose 6-phosphate; GDP-L-fucose; D-Fructose 1,6-bisphosphate; Mannitol; (S)-Lactaldehyde; Mannan; L-Rhamnose; D-Glyceraldehyde; D-Mannose 1-phosphate; D-Mannitol 1-phosphate; beta-D-Fructose 2,6-bisphosphate; D-Sorbitol; L-Rhamnulose; GDP-D-mannuronate; L-Fucose; D-Fructose 1-phosphate; Sorbitol 6-phosphate; L-Fuculose 1-phosphate; L-Rhamnulose 1-phosphate; GDP-4-dehydro-6-deoxy-D-mannose; Fructan; D-Allose; L-Fuconate; L-Fuculose; (Alginate)n; L-Rhamnonate; L-Rhamnofuranose; 1,4-beta-D-Mannan; Sorbose 1-phosphate; D-Allose 6-phosphate; GDP-6-deoxy-D-talose; L-Fucose 1-phosphate; L-Rhamnono-1,4-lactone; GDP-6-deoxy-D-mannose; beta-D-Fructose 2-phosphate; 2-Dehydro-3-deoxy-L-fuconate; 2-Dehydro-3-deoxy-L-rhamnonate; (beta-D-Mannuronate)n; Oligouronide with 4-deoxy-alpha-L-erythro-hex-4-enopyranuronosyl group; ADP-mannose; 2-(alpha-D-Mannosyl)-3-phosphoglycerate; 2-O-(alpha-D-Mannosyl)-D-glycerate; L-Fucono-1,5-lactone; D-Allulose 6-phosphate; 2,4-Diketo-3-deoxy-L-fuconate; beta-L-Fucopyranose

Modules complete in this genome:
* GDP-L-Fuc biosynthesis, GDP-Man => GDP-L-Fuc (M01016)
* GDP-Man biosynthesis, Fru-6P => GDP-Man (M01000)

Related pathways:
* Glycolysis / Gluconeogenesis; Galactose metabolism; Ascorbate and aldarate metabolism; Amino sugar and nucleotide sugar metabolism; Pyruvate metabolism
